Archaeal ribosomal proteins in Rhodospirillum rubrum ATCC 11170

Genome GCF_000013085.1 (Alphaproteobacteria); 1 of 33 orthologous groups present.

- Rpl7Ae, Ribosomal protein L7Ae (RNA K-turn-binding protein) (COG1358): RRU_RS19495 (WP_014626660.1, 259 aa)
Not found in this genome: RPP1A (COG2058), RPL13 (COG4352), RPL14A (COG2163), RPL15A (COG1632), RPL18A (COG1727), RPL19A (COG2147), RPL20A (COG2157), RPL21A (COG2139), RPL24A (COG2075), RPL30E (COG1911), RPL31A (COG2097), Rpl32e (COG1717), RPL34A (COG2174), Rpl35A (COG2451), RPL43A (COG1997), RPL37A (COG2126), RPL39 (COG2167), RPL40A (COG1552), RPL42A (COG1631), RPS3A (COG1890), RPS4A (COG1471), RPS6A (COG2125), RPS8A (COG2007), RPS17A (COG1383), RPS19A (COG2238), RPS24A (COG2004), RPS25 (COG4901), RPS26B (COG4830), RPS27ae (COG1998), RPS27A (COG2051), RPS28A (COG2053), RPS30 (COG4919)
